Nicotinate and nicotinamide metabolism - Thermococcus argininiproducens
KEGG pathway thei00760
Organism: Thermococcus argininiproducens (Prokaryotes > Archaea > Methanobacteriota > Thermococcus)
Derived from the reference map by orthology, which does not show that the pathway is active here.
Class: Metabolism > Metabolism of cofactors and vitamins

## NAD biosynthesis, aspartate => quinolinate => NAD (module M00115, partly present)
(1) L-Aspartate => Iminoaspartate. L-Aspartate + Oxygen <=> Iminoaspartate + Hydrogen peroxide (R00481, EC 1.4.3.16). Catalysed by L-aspartate oxidase: K1720_03340.
(2) Iminoaspartate => Quinolinate. Quinolinate + 2 H2O + Orthophosphate <=> Iminoaspartate + Glycerone phosphate (R04292, EC 2.5.1.72). Catalysed by quinolinate synthase: nadA (K1720_03335).
(3) Quinolinate => Nicotinate D-ribonucleotide. Nicotinate D-ribonucleotide + Diphosphate + CO2 <=> Quinolinate + 5-Phospho-alpha-D-ribose 1-diphosphate (R03348, EC 2.4.2.19). Catalysed by nicotinate-nucleotide pyrophosphorylase (carboxylating): nadC (K1720_03330).
(4) Nicotinate D-ribonucleotide <=> Deamino-NAD+. ATP + Nicotinate D-ribonucleotide <=> Diphosphate + Deamino-NAD+ (R03005, EC 2.7.7.1). Catalysed by nicotinamide-nucleotide adenylyltransferase: K1720_08540.
(5) Deamino-NAD+ => NAD+. ATP + Deamino-NAD+ + Ammonia <=> AMP + Diphosphate + NAD+ (R00189, EC 6.3.1.5). Catalysed by NAD+ synthase: K1720_01605.

## Further reactions
  Maleic acid <=> Fumarate (R01087, EC 5.2.1.1). Catalysed by maleate isomerase: K1720_09190.
  Nicotinate D-ribonucleotide <=> Nicotinate. Nicotinate D-ribonucleotide + Diphosphate + ADP + Orthophosphate <=> Nicotinate + 5-Phospho-alpha-D-ribose 1-diphosphate + ATP + H2O + H+ (R01724, EC 6.3.4.21). Catalysed by nicotinate phosphoribosyltransferase: K1720_03730.
  Nicotinate D-ribonucleotide => Nicotinate D-ribonucleoside. Nicotinate D-ribonucleotide + H2O <=> Nicotinate D-ribonucleoside + Orthophosphate (R03346, EC 3.1.3.5). Catalysed by 5'/3'-nucleotidase: surE (K1720_10565).
  Nicotinamide => Nicotinate. Nicotinamide + H2O <=> Nicotinate + Ammonia (R01268, EC 3.5.1.19). Catalysed by nicotinamidase/pyrazinamidase: K1720_01005.
  Nicotinamide D-ribonucleotide <=> NAD+. ATP + Nicotinamide D-ribonucleotide <=> Diphosphate + NAD+ (R00137, EC 2.7.7.1). Catalysed by nicotinamide-nucleotide adenylyltransferase: K1720_08540.
  NAD+ => NADP+. ATP + NAD+ <=> ADP + NADP+ (R00104, EC 2.7.1.23). Catalysed by NAD+ kinase: K1720_02000.
  NAD+ => Nicotinamide. NAD+ + Histone N6-acetyl-L-lysine + H2O <=> Nicotinamide + Histone-L-lysine + O-Acetyl-ADP-ribose + H+ (R10633, EC 2.3.1.286). Catalysed by NAD-dependent protein deacetylase/lipoamidase: K1720_06245.
  NAD+ => Nicotinamide. NAD+ + Protein N6-acetyl-L-lysine + H2O <=> Nicotinamide + Protein lysine + O-Acetyl-ADP-ribose + H+ (R10634, EC 2.3.1.286). Catalysed by NAD-dependent protein deacetylase/lipoamidase: K1720_06245.
  Nicotinamide D-ribonucleotide => Nicotinamide-beta-riboside. Nicotinamide D-ribonucleotide + H2O <=> Nicotinamide-beta-riboside + Orthophosphate (R02323, EC 3.1.3.5). Catalysed by 5'/3'-nucleotidase: surE.
